Organism: Coptis chinensis. Proteins placed by automatic annotation (unreviewed entries).

Member: glutamate synthase (NADH) (EC 1.4.1.14). Genes: IFM89_024427 (A0A835HM22)
  2 L-glutamate + NAD(+) = L-glutamine + 2-oxoglutarate + NADH + H(+) [RHEA:13753]

Pathway: nitrogen metabolism (energy metabolism) in Coptis chinensis.
